Coenzyme A biosynthesis in Pseudobythopirellula maris

Class: Cofactor biosynthesis. Proteins placed by automatic annotation (unreviewed entries).

Sub-pathway: CoA from (R)-pantothenate
Step 1 of 5: pantothenate kinase (EC 2.7.1.33). Genes: coaX (Mal64_19030, A0A5C5ZLU5)
  (R)-pantothenate + ATP = (R)-4'-phosphopantothenate + ADP + H(+) [RHEA:16373]
Step 4 of 5: pantetheine-phosphate adenylyltransferase (EC 2.7.7.3). Genes: coaD (Mal64_36330, A0A5C5ZK14)
  (R)-4'-phosphopantetheine + ATP + H(+) = 3'-dephospho-CoA + diphosphate [RHEA:19801]
Step 5 of 5: dephospho-CoA kinase (EC 2.7.1.24). Genes: coaE (Mal64_00060, A0A5C5ZQ71)
  3'-dephospho-CoA + ATP = ADP + CoA + H(+) [RHEA:18245]
